L-isoleucine biosynthesis in Coniochaeta pulveracea

Class: Amino-acid biosynthesis. Proteins placed by automatic annotation (unreviewed entries).

Sub-pathway: 2-oxobutanoate from L-threonine
Step 1 of 1: threonine ammonia-lyase (EC 4.3.1.19). Genes: DL546_009630 (A0A420YKX2)
  L-threonine = 2-oxobutanoate + NH4(+) [RHEA:22108]

Sub-pathway: L-isoleucine from 2-oxobutanoate
Step 1 of 4: acetolactate synthase (EC 2.2.1.6). Genes: ILV2 (DL546_005040, A0A420YI53)
  2 pyruvate + H(+) = (2S)-2-acetolactate + CO2 [RHEA:25249]
Step 3 of 4: dihydroxy-acid dehydratase (EC 4.2.1.9). Genes: DL546_003228 (A0A420Y8M5)
  (2R)-2,3-dihydroxy-3-methylbutanoate = 3-methyl-2-oxobutanoate + H2O [RHEA:24809]
  (2R,3R)-2,3-dihydroxy-3-methylpentanoate = (S)-3-methyl-2-oxopentanoate + H2O [RHEA:27694]
Step 3 of 4: dihydroxy-acid dehydratase (EC 4.2.1.9). Genes: DL546_002800 (A0A420Y229), DL546_003228 (A0A420Y8B9)
  (2R,3R)-2,3-dihydroxy-3-methylpentanoate = (S)-3-methyl-2-oxopentanoate + H2O [RHEA:27694]
  (2R)-2,3-dihydroxy-3-methylbutanoate = 3-methyl-2-oxobutanoate + H2O [RHEA:24809]

Not placed at a step:
Other members. Genes: ILV6 (DL546_001763, A0A420XWN2), ILV5 (DL546_009637, A0A420YP59)
